MapMan bin: Protein biosynthesis > ribosome biogenesis > rRNA biosynthesis > rRNA processing factor (APUM23)
Species: Lolium perenne
Database: MapMan bin assignment (PLAZA 5.0)
Identifier: 17.1.1.3
Parent bin: Protein biosynthesis > ribosome biogenesis > rRNA biosynthesis

Genes assigned to this bin (2):
- V3.Lp_chr1_0G6926
- V3.Lp_chr1_0G5816
